Glycine biosynthesis in Litoreibacter halocynthiae

Class: Amino-acid biosynthesis. Proteins placed by automatic annotation (unreviewed entries).

Sub-pathway: glycine from L-serine
Step 1 of 1: glycine hydroxymethyltransferase (EC 2.1.2.1). Genes: glyA (BDE40_0220, A0A4R7LLT9)
  (6R)-5,10-methylene-5,6,7,8-tetrahydrofolate + glycine + H2O = (6S)-5,6,7,8-tetrahydrofolate + L-serine [RHEA:15481]
